Glycerophospholipid metabolism in Plantibacter flavus

Class: Membrane lipid metabolism. Proteins placed by automatic annotation (unreviewed entries).

Member: glycerol-3-phosphate dehydrogenase [NAD(P)(+)] (EC 1.1.1.94); glycerol-3-phosphate dehydrogenase (NAD(+)) (EC 1.1.1.8). Genes: gpsA (EDD42_1521, A0A3N2C1T9)
  sn-glycerol 3-phosphate + NAD(+) = dihydroxyacetone phosphate + NADH + H(+) [RHEA:11092]
  sn-glycerol 3-phosphate + NADP(+) = dihydroxyacetone phosphate + NADPH + H(+) [RHEA:11096]
